Protein modification > phosphorylation > CMGC protein kinase superfamily > CDK protein kinase families > protein kinase (CDKG)
Musa acuminata, MapMan bin assignment (PLAZA 5.0)

Identifier: 18.4.3.1.7
Parent bin: Protein modification > phosphorylation > CMGC protein kinase superfamily > CDK protein kinase families

Genes assigned to this bin (4):
Ma05_g27690, Ma11_g13810, Ma08_g01060, Ma08_g08620
